Organism: Ferrimonas sediminum. Proteins placed by automatic annotation (unreviewed entries).

Sub-pathway: acetyl-CoA from acetate
Step 1 of 2: acetate kinase (EC 2.7.2.1). Genes: ackA (SAMN04488540_11818, A0A1G8YR05)
  acetate + ATP = acetyl phosphate + ADP [RHEA:11352]
Step 2 of 2: phosphate acetyltransferase (EC 2.3.1.8). Genes: SAMN04488540_11817 (A0A1G8YSU6)
  acetyl-CoA + phosphate = acetyl phosphate + CoA [RHEA:19521]

Pathway: acetyl-CoA biosynthesis (metabolic intermediate biosynthesis) in Ferrimonas sediminum.
